Protoporphyrin-IX biosynthesis in Antarcticimicrobium sediminis

Class: Porphyrin-containing compound metabolism. Proteins placed by automatic annotation (unreviewed entries).

Sub-pathway: 5-aminolevulinate from glycine
Step 1 of 1: 5-aminolevulinate synthase (EC 2.3.1.37). Genes: hemA (E1B25_01205, A0A4R5F0E0)
  succinyl-CoA + glycine + H(+) = 5-aminolevulinate + CO2 + CoA [RHEA:12921]

Sub-pathway: coproporphyrinogen-III from 5-aminolevulinate
Step 1 of 4: porphobilinogen synthase (EC 4.2.1.24). Genes: hemB (E1B25_09515, A0A4R5EU90)
  2 5-aminolevulinate = porphobilinogen + 2 H2O + H(+) [RHEA:24064]
Step 2 of 4: hydroxymethylbilane synthase (EC 2.5.1.61). Genes: hemC (E1B25_08110, A0A4R5EVG3)
  4 porphobilinogen + H2O = hydroxymethylbilane + 4 NH4(+) [RHEA:13185]
Step 4 of 4: uroporphyrinogen decarboxylase (EC 4.1.1.37). Genes: hemE (E1B25_10590, A0A4R5ESS7)
  uroporphyrinogen III + 4 H(+) = coproporphyrinogen III + 4 CO2 [RHEA:19865]

Sub-pathway: protoporphyrinogen-IX from coproporphyrinogen-III (AdoMet route)
Step 1 of 1: coproporphyrinogen dehydrogenase (EC 1.3.98.3). Genes: hemN (E1B25_15220, A0A4R5ENS6), hemN (E1B25_01150, A0A4R5F0D1)
  coproporphyrinogen III + 2 S-adenosyl-L-methionine = protoporphyrinogen IX + 2 5'-deoxyadenosine + 2 L-methionine + 2 CO2 [RHEA:15425]

Sub-pathway: protoporphyrin-IX from protoporphyrinogen-IX
Step 1 of 1. Genes: E1B25_12955 (A0A4R5EQD2)
  protoporphyrinogen IX + 3 A = protoporphyrin IX + 3 AH2 [RHEA:62000]
